Cobalamin transport and metabolism - Halorubrum sp. PV6
KEGG pathway halp04980
Organism: Halorubrum sp. PV6 (Prokaryotes > Archaea > Methanobacteriota > Halorubrum)
The steps and any description are KEGG's general ones. This genome's genes are matched to them by orthology.
Only part of this genome's gene assignments is listed here.
Class: Organismal Systems > Digestive system

[Interactions and regulation (reference wiring, genes placed by orthology)]
DOS48_11845 [MMAB] activates Cob(II)alamin by binding.

[Genes]
DOS48_11845: cob(I)yrinic acid a,c-diamide adenosyltransferase [K00798; EC 2.5.1.17]
